# Aminoacyl-tRNA biosynthesis - Intrasporangium calvum
KEGG pathway ica00970
Organism: Intrasporangium calvum (Prokaryotes > Bacteria > Actinomycetota > Intrasporangium)
Genes are placed on KEGG's reference pathway by orthology. The organism may not use every step.
Only part of this genome's gene assignments is listed here.
Class: Genetic Information Processing > Translation

Reactions:
  L-Tyrosine => L-Tyrosyl-tRNA(Tyr). ATP + L-Tyrosine + tRNA(Tyr) <=> AMP + Diphosphate + L-Tyrosyl-tRNA(Tyr) (R02918, EC 6.1.1.1). Catalysed by tyrosyl-tRNA synthetase: Intca_1561.
  L-Alanine => L-Alanyl-tRNA. ATP + L-Alanine + tRNA(Ala) <=> AMP + Diphosphate + L-Alanyl-tRNA (R03038, EC 6.1.1.7). Catalysed by alanyl-tRNA synthetase: Intca_1587.
  L-Arginine => L-Arginyl-tRNA(Arg). ATP + L-Arginine + tRNA(Arg) <=> AMP + Diphosphate + L-Arginyl-tRNA(Arg) (R03646, EC 6.1.1.19). Catalysed by arginyl-tRNA synthetase: Intca_0368.
  L-Aspartate => L-Aspartyl-tRNA(Asn). ATP + L-Aspartate + tRNA(Asn) <=> AMP + Diphosphate + L-Aspartyl-tRNA(Asn) (R03647, EC 6.1.1.23). Catalysed by nondiscriminating aspartyl-tRNA synthetase: Intca_0647.
  L-Asparaginyl-tRNA(Asn) => L-Aspartyl-tRNA(Asn). L-Asparaginyl-tRNA(Asn) + L-Glutamate + Orthophosphate + ADP <=> L-Aspartyl-tRNA(Asn) + L-Glutamine + ATP + H2O (R04212, EC 6.3.5.6). Catalysed by aspartyl-tRNA(Asn)/glutamyl-tRNA(Gln) amidotransferase subunit A: Intca_1473, Intca_2375; aspartyl-tRNA(Asn)/glutamyl-tRNA(Gln) amidotransferase subunit B: Intca_2374; aspartyl-tRNA(Asn)/glutamyl-tRNA(Gln) amidotransferase subunit C: Intca_2376.
  L-Cysteine => L-Cysteinyl-tRNA(Cys). ATP + L-Cysteine + tRNA(Cys) <=> AMP + Diphosphate + L-Cysteinyl-tRNA(Cys) (R03650, EC 6.1.1.16). Catalysed by cysteinyl-tRNA synthetase: Intca_2922.
  Glutaminyl-tRNA => L-Glutamyl-tRNA(Gln). Glutaminyl-tRNA + L-Glutamate + Orthophosphate + ADP <=> L-Glutamyl-tRNA(Gln) + L-Glutamine + ATP + H2O (R03905, EC 6.3.5.7). Catalysed by aspartyl-tRNA(Asn)/glutamyl-tRNA(Gln) amidotransferase subunit A: Intca_1473, Intca_2375; aspartyl-tRNA(Asn)/glutamyl-tRNA(Gln) amidotransferase subunit B: Intca_2374; aspartyl-tRNA(Asn)/glutamyl-tRNA(Gln) amidotransferase subunit C: Intca_2376.
  Glycine => Glycyl-tRNA(Gly). ATP + Glycine + tRNA(Gly) <=> AMP + Diphosphate + Glycyl-tRNA(Gly) (R03654, EC 6.1.1.14). Catalysed by glycyl-tRNA synthetase: Intca_0538.
  L-Histidine => L-Histidyl-tRNA(His). ATP + L-Histidine + tRNA(His) <=> AMP + Diphosphate + L-Histidyl-tRNA(His) (R03655, EC 6.1.1.21). Catalysed by histidyl-tRNA synthetase: Intca_1845.
  L-Isoleucine => L-Isoleucyl-tRNA(Ile). ATP + L-Isoleucine + tRNA(Ile) <=> AMP + Diphosphate + L-Isoleucyl-tRNA(Ile) (R03656, EC 6.1.1.5). Catalysed by isoleucyl-tRNA synthetase: Intca_2214.
  L-Leucine => L-Leucyl-tRNA. ATP + L-Leucine + tRNA(Leu) <=> AMP + Diphosphate + L-Leucyl-tRNA (R03657, EC 6.1.1.4). Catalysed by leucyl-tRNA synthetase: Intca_1421.
  L-Lysine => L-Lysyl-tRNA. ATP + L-Lysine + tRNA(Lys) <=> AMP + Diphosphate + L-Lysyl-tRNA (R03658, EC 6.1.1.6). Catalysed by lysyl-tRNA synthetase, class I: Intca_3246.
  L-Methionine => L-Methionyl-tRNA. ATP + L-Methionine + tRNA(Met) <=> AMP + Diphosphate + L-Methionyl-tRNA (R03659, EC 6.1.1.10). Catalysed by methionyl-tRNA synthetase: Intca_0907.
  L-Methionyl-tRNA + 10-Formyltetrahydrofolate <=> Tetrahydrofolate + N-Formylmethionyl-tRNA (R03940, EC 2.1.2.9). Catalysed by methionyl-tRNA formyltransferase: Intca_1616.
  L-Phenylalanine => L-Phenylalanyl-tRNA(Phe). ATP + L-Phenylalanine + tRNA(Phe) <=> AMP + Diphosphate + L-Phenylalanyl-tRNA(Phe) (R03660, EC 6.1.1.20). Catalysed by phenylalanyl-tRNA synthetase alpha chain: Intca_1552; phenylalanyl-tRNA synthetase beta chain: Intca_1553.
  L-Proline => L-Prolyl-tRNA(Pro). ATP + L-Proline + tRNA(Pro) <=> AMP + Diphosphate + L-Prolyl-tRNA(Pro) (R03661, EC 6.1.1.15). Catalysed by prolyl-tRNA synthetase: Intca_2237.
  L-Serine => L-Seryl-tRNA(Ser). ATP + L-Serine + tRNA(Ser) <=> AMP + Diphosphate + L-Seryl-tRNA(Ser) (R03662, EC 6.1.1.11). Catalysed by seryl-tRNA synthetase: Intca_0190.
  L-Threonine => L-Threonyl-tRNA(Thr). ATP + L-Threonine + tRNA(Thr) <=> AMP + Diphosphate + L-Threonyl-tRNA(Thr) (R03663, EC 6.1.1.3). Catalysed by threonyl-tRNA synthetase: Ser-tRNA(Thr) (Intca_1885).
  L-Tryptophan => L-Tryptophanyl-tRNA(Trp). ATP + L-Tryptophan + tRNA(Trp) <=> AMP + Diphosphate + L-Tryptophanyl-tRNA(Trp) (R03664, EC 6.1.1.2). Catalysed by tryptophanyl-tRNA synthetase: Intca_1197.
  L-Valine => L-Valyl-tRNA(Val). ATP + L-Valine + tRNA(Val) <=> AMP + Diphosphate + L-Valyl-tRNA(Val) (R03665, EC 6.1.1.9). Catalysed by valyl-tRNA synthetase: Intca_1383.
  L-Aspartate => L-Aspartyl-tRNA(Asp). tRNA(Asp) + L-Aspartate + ATP <=> L-Aspartyl-tRNA(Asp) + Diphosphate + AMP (R05577, EC 6.1.1.12, 6.1.1.23). Catalysed by aspartyl-tRNA synthetase: Intca_1578; nondiscriminating aspartyl-tRNA synthetase: Intca_0647.
  L-Glutamate => L-Glutamyl-tRNA(Glu). tRNA(Glu) + L-Glutamate + ATP <=> L-Glutamyl-tRNA(Glu) + Diphosphate + AMP (R05578, EC 6.1.1.17). Catalysed by glutamyl-tRNA synthetase: Intca_2337.
  L-Serine => L-Seryl-tRNA(Sec). ATP + L-Serine + tRNA(Sec) <=> AMP + Diphosphate + L-Seryl-tRNA(Sec) (R08218, EC 6.1.1.11). Catalysed by seryl-tRNA synthetase: Intca_0190.

Other genes on the map:
  Intca_R0027: tRNA-Pro [K14232]
  Intca_R0049: tRNA-Trp [K14235]
